Tricarboxylic acid cycle in Nonomuraea wenchangensis

Class: Carbohydrate metabolism. Proteins placed by automatic annotation (unreviewed entries).

Sub-pathway: (S)-malate from fumarate
Step 1 of 1: fumarate hydratase (EC 4.2.1.2). Genes: fumC (SAMN05421811_109137, A0A1I0KRN8)
  (S)-malate = fumarate + H2O [RHEA:12460]

Sub-pathway: isocitrate from oxaloacetate
Step 1 of 2: citrate synthase (unknown stereospecificity) (EC 2.3.3.16); citrate (Si)-synthase (EC 2.3.3.1). Genes: SAMN05421811_115166 (A0A1I0LDJ9)
  oxaloacetate + acetyl-CoA + H2O = citrate + CoA + H(+) [RHEA:16845]
Step 2 of 2: aconitate hydratase (EC 4.2.1.3). Genes: SAMN05421811_10562 (A0A1I0IP09)
  citrate = D-threo-isocitrate [RHEA:10336]

Sub-pathway: succinyl-CoA from 2-oxoglutarate (dehydrogenase route)
Step 1 of 1: dihydrolipoyllysine-residue succinyltransferase (EC 2.3.1.61); oxoglutarate dehydrogenase (succinyl-transferring) (EC 1.2.4.2). Genes: SAMN05421811_102736 (A0A1I0DJI1)
  N(6)-[(R)-dihydrolipoyl]-L-lysyl-[protein] + succinyl-CoA = N(6)-[(R)-S(8)-succinyldihydrolipoyl]-L-lysyl-[protein] + CoA [RHEA:15213]
  N(6)-[(R)-lipoyl]-L-lysyl-[protein] + 2-oxoglutarate + H(+) = N(6)-[(R)-S(8)-succinyldihydrolipoyl]-L-lysyl-[protein] + CO2 [RHEA:12188]

Sub-pathway: succinate from succinyl-CoA (ligase route)
Step 1 of 1: succinate--CoA ligase (ADP-forming) (EC 6.2.1.5); succinate--CoA ligase (GDP-forming) (EC 6.2.1.4). Genes: sucC (SAMN05421811_106295, A0A1I0JWI2), sucD (SAMN05421811_106294, A0A1I0JXQ7), sucD (SAMN05421811_115146, A0A1I0LDC7), sucC (SAMN05421811_115145, A0A1I0LEA9)
  succinate + ATP + CoA = succinyl-CoA + ADP + phosphate [RHEA:17661]
  GTP + succinate + CoA = succinyl-CoA + GDP + phosphate [RHEA:22120]

Not placed at a step:
Other members. Genes: SAMN05421811_103784 (A0A1I0G759), SAMN05421811_105271 (A0A1I0IZI7), SAMN05421811_10688 (A0A1I0JQU5)
